# Vesicle trafficking > post-Golgi trafficking > vesicle tethering > RAB5-RAB7-dependent pathway > MON1-CCZ1 RAB7 nucleotide exchange factor complex

Organism: Brassica napus
Source: MapMan bin assignment (PLAZA 5.0)

Vesicle trafficking > post-Golgi trafficking > vesicle tethering > RAB5-RAB7-dependent pathway > MON1-CCZ1 RAB7 nucleotide exchange factor complex > component MON1/SAND (4):
- A03p26380
- C03p31650
- A07p18960
- C04p23090

Vesicle trafficking > post-Golgi trafficking > vesicle tethering > RAB5-RAB7-dependent pathway > MON1-CCZ1 RAB7 nucleotide exchange factor complex > component CCZ1 (7):
C06p32890 C05p23900 C06p29600 A09p61060 C06p32880 C08p44650 A07p26920

Identifier: 22.3.4.5.5
Parent bin: Vesicle trafficking > post-Golgi trafficking > vesicle tethering > RAB5-RAB7-dependent pathway
Child terms with annotated genes: Vesicle trafficking > post-Golgi trafficking > vesicle tethering > RAB5-RAB7-dependent pathway > MON1-CCZ1 RAB7 nucleotide exchange factor complex > component MON1/SAND (4); Vesicle trafficking > post-Golgi trafficking > vesicle tethering > RAB5-RAB7-dependent pathway > MON1-CCZ1 RAB7 nucleotide exchange factor complex > component CCZ1 (7)
